# Insect hormone biosynthesis - Anoplophora glabripennis (Asian longhorned beetle)
KEGG pathway agb00981
Organism: Anoplophora glabripennis (Asian longhorned beetle) (Eukaryotes > Animals > Insects > Coleoptera)
Projected from a reference pathway through KEGG orthologs, so not all of it need apply to this organism.
Class: Metabolism > Metabolism of terpenoids and polyketides

[Molting hormone biosynthesis, insects, 2,22,25-trideoxyecdysone => ecdysone => 20-hydroxyecdysone (module M01013, complete in this genome)]
(1) 2,22,25-Trideoxyecdysone <=> 2,22-Dideoxyecdysone (R08133, EC 1.14.-.-). Catalysed by ecdysteroid 25-hydroxylase: phtm (108905837).
(2) 2,22-Dideoxyecdysone => 2-Deoxyecdysone. 2,22-Dideoxyecdysone + Oxygen + 2 Reduced adrenal ferredoxin + 2 H+ <=> 2-Deoxyecdysone + 2 Oxidized adrenal ferredoxin + H2O (R08134, EC 1.14.15.44). Catalysed by 3-dehydro-2,22-dideoxyecdysone 22-hydroxylase: 108913130.
(3) 2-Deoxyecdysone <=> Ecdysone (R08135, EC 1.14.-.-). Catalysed by ecdysteroid 2-hydroxylase: sad (108917002).
(4) Ecdysone => 20-Hydroxyecdysone. Ecdysone + Reduced acceptor + Oxygen <=> 20-Hydroxyecdysone + Acceptor + H2O (R02374, EC 1.14.99.22). Catalysed by ecdysone 20-monooxygenase: shd (108916084).

[Juvenile hormone biosynthesis, insects, farnesyl-PP => juvenile hormone III (module M01047, partly present)]
(1) trans,trans-Farnesyl diphosphate => (2E,6E)-Farnesol. trans,trans-Farnesyl diphosphate + 2 H2O <=> (2E,6E)-Farnesol + 2 Orthophosphate (R08144, EC 3.1.3.-). Catalysed by farnesyl diphosphate phosphatase: 108917280.
(2) (2E,6E)-Farnesol => 2-trans,6-trans-Farnesal. (2E,6E)-Farnesol + NADP+ <=> 2-trans,6-trans-Farnesal + NADPH + H+ (R03264, EC 1.1.1.216). Catalysed by NADP+-dependent farnesol dehydrogenase: 108906982, 108906996, 108906999, 108912152, 108912156, 108912171, 108912172, 108912173, 108914632, 108914634, 108914635, 108914637, 108915160, 108915162, 108915163, 108915164, 108915314, 108915352, 111692100.
(3) 2-trans,6-trans-Farnesal => Farnesoic acid. 2-trans,6-trans-Farnesal + NAD+ + H2O <=> Farnesoic acid + NADH + H+ (R08146, EC 1.2.1.3). Catalysed by aldehyde dehydrogenase (NAD+): 108906878, 108907702, 108907704, 108917895.
(4) Farnesoic acid => Methyl farnesoate. Farnesoic acid + S-Adenosyl-L-methionine <=> Methyl farnesoate + S-Adenosyl-L-homocysteine (R08147, EC 2.1.1.325). Catalysed by juvenile hormone-III synthase: jhamt (108906149).
(5) Methyl farnesoate => Juvenile hormone III. Reaction R08148. No gene is listed for this step.
(6) From the product of step 3: Farnesoic acid => Juvenile hormone III acid. Reaction R10925. No gene is listed for this step.
(7) Juvenile hormone III acid => Juvenile hormone III. Juvenile hormone III acid + S-Adenosyl-L-methionine <=> Juvenile hormone III + S-Adenosyl-L-homocysteine (R08151, EC 2.1.1.325). Catalysed by juvenile hormone-III synthase: jhamt.

[Further reactions]
- Juvenile hormone III => Juvenile hormone III acid. Juvenile hormone III + H2O <=> Juvenile hormone III acid + Methanol (R08149, EC 3.1.1.59). Catalysed by juvenile-hormone esterase: Tcjhe (108914511), 108914512, 108917334, 108917359, 108917459, 108917768, 111692882.
- Juvenile hormone III acid => (10S)-Juvenile hormone III acid diol. Juvenile hormone III acid + H2O <=> (10S)-Juvenile hormone III acid diol (R08152). Catalysed by juvenile hormone epoxide hydrolase: 108910394, 108910399, 108910413, 108910415, 108910428, 108910431, 108910439, 108910440, 111691294.
- Juvenile hormone III => (10S)-Juvenile hormone III diol. Juvenile hormone III + H2O <=> (10S)-Juvenile hormone III diol (R08153). Catalysed by juvenile hormone epoxide hydrolase: 108910394, 108910399, 108910413, 108910415, 108910428, 108910431, 108910439, 108910440, 111691294.
- (10S)-Juvenile hormone III diol => (10S)-Juvenile hormone III acid diol. (10S)-Juvenile hormone III diol + H2O <=> (10S)-Juvenile hormone III acid diol + Methanol (R08150, EC 3.1.1.59). Catalysed by juvenile-hormone esterase: Tcjhe, 108914512, 108917334, 108917359, 108917459, 108917768, 111692882.
- 20-Hydroxyecdysone <=> 20,26-Dihydroxyecdysone (R08143, EC 1.14.-.-). Catalysed by 26-hydroxylase: Cyp18a1 (108905857).
- 7-Dehydrocholesterol <=> 14alpha-Hydroxy-5beta-cholest-7-ene-3,6-dione (R08132). Catalysed by cytochrome P450 family 307 subfamily A: 108908532, 108909010.
- 14alpha-Hydroxy-5beta-cholest-7-ene-3,6-dione <=> 2,22-Dideoxy-3-dehydroecdysone (R08136, EC 1.14.-.-). Catalysed by ecdysteroid 25-hydroxylase: phtm.
- 2,22-Dideoxy-3-dehydroecdysone => 3-Dehydro-2-deoxyecdysone. 2,22-Dideoxy-3-dehydroecdysone + Oxygen + 2 Reduced adrenal ferredoxin + 2 H+ <=> 3-Dehydro-2-deoxyecdysone + 2 Oxidized adrenal ferredoxin + H2O (R08138, EC 1.14.15.44). Catalysed by 3-dehydro-2,22-dideoxyecdysone 22-hydroxylase: 108913130.
- 3-Dehydro-2-deoxyecdysone <=> 3-Dehydroecdysone (R08139, EC 1.14.-.-). Catalysed by ecdysteroid 2-hydroxylase: sad.

[Modules complete in this genome]
- Molting hormone biosynthesis, insects, 2,22,25-trideoxyecdysone => ecdysone => 20-hydroxyecdysone (M01013)
